Pathway: Fatty acid biosynthesis - Streptococcus anginosus SA1
KEGG pathway sans00061
Organism: Streptococcus anginosus SA1 (Prokaryotes > Bacteria > Bacilli > Streptococcus)
Projected from a reference pathway through KEGG orthologs, so not all of it need apply to this organism.
Class: Metabolism > Lipid metabolism

Fatty acid biosynthesis, elongation (module M00083, complete in this genome)
(1) Acetyl-[acyl-carrier protein] + Malonyl-[acyl-carrier protein] => Acetoacetyl-[acp]. Acetyl-[acyl-carrier protein] + Malonyl-[acyl-carrier protein] <=> Acetoacetyl-[acp] + CO2 + Acyl-carrier protein (R04355, EC 2.3.1.179). Catalysed by 3-oxoacyl-[acyl-carrier-protein] synthase II: DK43_08725.
(2) Acetoacetyl-[acp] <=> (3R)-3-Hydroxybutanoyl-[acyl-carrier protein]. (3R)-3-Hydroxybutanoyl-[acyl-carrier protein] + NADP+ <=> Acetoacetyl-[acp] + NADPH + H+ (R04533, EC 1.1.1.100). Catalysed by 3-oxoacyl-[acyl-carrier protein] reductase: fabG (DK43_07550), DK43_08730.
(3) (3R)-3-Hydroxybutanoyl-[acyl-carrier protein] <=> But-2-enoyl-[acyl-carrier protein]. (3R)-3-Hydroxybutanoyl-[acyl-carrier protein] <=> But-2-enoyl-[acyl-carrier protein] + H2O (R04428, EC 4.2.1.59). Catalysed by 3-hydroxyacyl-[acyl-carrier-protein] dehydratase: DK43_08715.
(4) But-2-enoyl-[acyl-carrier protein] <=> Butyryl-[acp]. Butyryl-[acp] + NAD+ <=> But-2-enoyl-[acyl-carrier protein] + NADH + H+ (R04429, EC 1.3.1.9). Catalysed by enoyl-[acyl-carrier protein] reductase II: DK43_08135, DK43_08740.
(5) Butyryl-[acp] + Malonyl-[acyl-carrier protein] => 3-Oxohexanoyl-[acp]. Butyryl-[acp] + Malonyl-[acyl-carrier protein] <=> 3-Oxohexanoyl-[acp] + CO2 + Acyl-carrier protein (R04952, EC 2.3.1.179). Catalysed by 3-oxoacyl-[acyl-carrier-protein] synthase II: DK43_08725.
(6) 3-Oxohexanoyl-[acp] <=> (3R)-3-Hydroxyhexanoyl-[acyl-carrier protein]. (3R)-3-Hydroxyhexanoyl-[acyl-carrier protein] + NADP+ <=> 3-Oxohexanoyl-[acp] + NADPH + H+ (R04953, EC 1.1.1.100). Catalysed by 3-oxoacyl-[acyl-carrier protein] reductase: fabG, DK43_08730.
(7) (3R)-3-Hydroxyhexanoyl-[acyl-carrier protein] <=> trans-Hex-2-enoyl-[acp]. (3R)-3-Hydroxyhexanoyl-[acyl-carrier protein] <=> trans-Hex-2-enoyl-[acp] + H2O (R04954, EC 4.2.1.59). Catalysed by 3-hydroxyacyl-[acyl-carrier-protein] dehydratase: DK43_08715.
(8) trans-Hex-2-enoyl-[acp] <=> Hexanoyl-[acp]. Hexanoyl-[acp] + NAD+ <=> trans-Hex-2-enoyl-[acp] + NADH + H+ (R04955, EC 1.3.1.9). Catalysed by enoyl-[acyl-carrier protein] reductase II: DK43_08135, DK43_08740.
(9) Hexanoyl-[acp] + Malonyl-[acyl-carrier protein] => 3-Oxooctanoyl-[acp]. Hexanoyl-[acp] + Malonyl-[acyl-carrier protein] <=> 3-Oxooctanoyl-[acp] + CO2 + Acyl-carrier protein (R04957, EC 2.3.1.179). Catalysed by 3-oxoacyl-[acyl-carrier-protein] synthase II: DK43_08725.
(10) 3-Oxooctanoyl-[acp] <=> (3R)-3-Hydroxyoctanoyl-[acyl-carrier protein]. (3R)-3-Hydroxyoctanoyl-[acyl-carrier protein] + NADP+ <=> 3-Oxooctanoyl-[acp] + NADPH + H+ (R04536, EC 1.1.1.100). Catalysed by 3-oxoacyl-[acyl-carrier protein] reductase: fabG, DK43_08730.
(11) (3R)-3-Hydroxyoctanoyl-[acyl-carrier protein] <=> trans-Oct-2-enoyl-[acp]. (3R)-3-Hydroxyoctanoyl-[acyl-carrier protein] <=> trans-Oct-2-enoyl-[acp] + H2O (R04537, EC 4.2.1.59). Catalysed by 3-hydroxyacyl-[acyl-carrier-protein] dehydratase: DK43_08715.
(12) trans-Oct-2-enoyl-[acp] <=> Octanoyl-[acp]. Octanoyl-[acp] + NAD+ <=> trans-Oct-2-enoyl-[acp] + NADH + H+ (R04958, EC 1.3.1.9). Catalysed by enoyl-[acyl-carrier protein] reductase II: DK43_08135, DK43_08740.
(13) Octanoyl-[acp] + Malonyl-[acyl-carrier protein] => 3-Oxodecanoyl-[acp]. Octanoyl-[acp] + Malonyl-[acyl-carrier protein] <=> 3-Oxodecanoyl-[acp] + CO2 + Acyl-carrier protein (R04960, EC 2.3.1.179). Catalysed by 3-oxoacyl-[acyl-carrier-protein] synthase II: DK43_08725.
(14) 3-Oxodecanoyl-[acp] <=> (3R)-3-Hydroxydecanoyl-[acyl-carrier protein]. (3R)-3-Hydroxydecanoyl-[acyl-carrier protein] + NADP+ <=> 3-Oxodecanoyl-[acp] + NADPH (R04534, EC 1.1.1.100). Catalysed by 3-oxoacyl-[acyl-carrier protein] reductase: fabG, DK43_08730.
(15) (3R)-3-Hydroxydecanoyl-[acyl-carrier protein] <=> trans-Dec-2-enoyl-[acp]. (3R)-3-Hydroxydecanoyl-[acyl-carrier protein] <=> trans-Dec-2-enoyl-[acp] + H2O (R04535, EC 4.2.1.59). Catalysed by 3-hydroxyacyl-[acyl-carrier-protein] dehydratase: DK43_08715.
(16) trans-Dec-2-enoyl-[acp] <=> Decanoyl-[acp]. Decanoyl-[acp] + NAD+ <=> trans-Dec-2-enoyl-[acp] + NADH + H+ (R04961, EC 1.3.1.9). Catalysed by enoyl-[acyl-carrier protein] reductase II: DK43_08135, DK43_08740.
(17) Decanoyl-[acp] + Malonyl-[acyl-carrier protein] => 3-Oxododecanoyl-[acp]. Decanoyl-[acp] + Malonyl-[acyl-carrier protein] <=> 3-Oxododecanoyl-[acp] + CO2 + Acyl-carrier protein (R04963, EC 2.3.1.179). Catalysed by 3-oxoacyl-[acyl-carrier-protein] synthase II: DK43_08725.
(18) 3-Oxododecanoyl-[acp] <=> (3R)-3-Hydroxydodecanoyl-[acyl-carrier protein]. (3R)-3-Hydroxydodecanoyl-[acyl-carrier protein] + NADP+ <=> 3-Oxododecanoyl-[acp] + NADPH + H+ (R04964, EC 1.1.1.100). Catalysed by 3-oxoacyl-[acyl-carrier protein] reductase: fabG, DK43_08730.
(19) (3R)-3-Hydroxydodecanoyl-[acyl-carrier protein] <=> trans-Dodec-2-enoyl-[acp]. (3R)-3-Hydroxydodecanoyl-[acyl-carrier protein] <=> trans-Dodec-2-enoyl-[acp] + H2O (R04965, EC 4.2.1.59). Catalysed by 3-hydroxyacyl-[acyl-carrier-protein] dehydratase: DK43_08715.
(20) trans-Dodec-2-enoyl-[acp] <=> Dodecanoyl-[acyl-carrier protein]. Dodecanoyl-[acyl-carrier protein] + NAD+ <=> trans-Dodec-2-enoyl-[acp] + NADH + H+ (R04724, EC 1.3.1.9). Catalysed by enoyl-[acyl-carrier protein] reductase II: DK43_08135, DK43_08740.
(21) Dodecanoyl-[acyl-carrier protein] + Malonyl-[acyl-carrier protein] => 3-Oxotetradecanoyl-[acp]. Dodecanoyl-[acyl-carrier protein] + Malonyl-[acyl-carrier protein] <=> 3-Oxotetradecanoyl-[acp] + CO2 + Acyl-carrier protein (R04726, EC 2.3.1.179). Catalysed by 3-oxoacyl-[acyl-carrier-protein] synthase II: DK43_08725.
(22) 3-Oxotetradecanoyl-[acp] <=> (3R)-3-Hydroxytetradecanoyl-[acyl-carrier protein]. (3R)-3-Hydroxytetradecanoyl-[acyl-carrier protein] + NADP+ <=> 3-Oxotetradecanoyl-[acp] + NADPH + H+ (R04566, EC 1.1.1.100). Catalysed by 3-oxoacyl-[acyl-carrier protein] reductase: fabG, DK43_08730.
(23) (3R)-3-Hydroxytetradecanoyl-[acyl-carrier protein] <=> trans-Tetradec-2-enoyl-[acp]. (3R)-3-Hydroxytetradecanoyl-[acyl-carrier protein] <=> trans-Tetradec-2-enoyl-[acp] + H2O (R04568, EC 4.2.1.59). Catalysed by 3-hydroxyacyl-[acyl-carrier-protein] dehydratase: DK43_08715.
(24) trans-Tetradec-2-enoyl-[acp] <=> Tetradecanoyl-[acp]. Tetradecanoyl-[acp] + NAD+ <=> trans-Tetradec-2-enoyl-[acp] + NADH + H+ (R04966, EC 1.3.1.9). Catalysed by enoyl-[acyl-carrier protein] reductase II: DK43_08135, DK43_08740.
(25) Tetradecanoyl-[acp] + Malonyl-[acyl-carrier protein] => 3-Oxohexadecanoyl-[acp]. Tetradecanoyl-[acp] + Malonyl-[acyl-carrier protein] <=> 3-Oxohexadecanoyl-[acp] + CO2 + Acyl-carrier protein (R04968, EC 2.3.1.179). Catalysed by 3-oxoacyl-[acyl-carrier-protein] synthase II: DK43_08725.
(26) 3-Oxohexadecanoyl-[acp] <=> (3R)-3-Hydroxypalmitoyl-[acyl-carrier protein]. (3R)-3-Hydroxypalmitoyl-[acyl-carrier protein] + NADP+ <=> 3-Oxohexadecanoyl-[acp] + NADPH + H+ (R04543, EC 1.1.1.100). Catalysed by 3-oxoacyl-[acyl-carrier protein] reductase: fabG, DK43_08730.
(27) (3R)-3-Hydroxypalmitoyl-[acyl-carrier protein] <=> trans-Hexadec-2-enoyl-[acp]. (3R)-3-Hydroxypalmitoyl-[acyl-carrier protein] <=> trans-Hexadec-2-enoyl-[acp] + H2O (R04544, EC 4.2.1.59). Catalysed by 3-hydroxyacyl-[acyl-carrier-protein] dehydratase: DK43_08715.
(28) trans-Hexadec-2-enoyl-[acp] <=> Hexadecanoyl-[acp]. Hexadecanoyl-[acp] + NAD+ <=> trans-Hexadec-2-enoyl-[acp] + NADH + H+ (R04969, EC 1.3.1.9). Catalysed by enoyl-[acyl-carrier protein] reductase II: DK43_08135, DK43_08740.

Fatty acid biosynthesis, initiation (module M00082, complete in this genome)
(1) Acetyl-CoA <=> Malonyl-CoA. ATP + Acetyl-CoA + HCO3- <=> ADP + Orthophosphate + Malonyl-CoA (R00742, EC 6.4.1.2). Catalysed by acetyl-CoA carboxylase, biotin carboxylase subunit: DK43_08710; acetyl-CoA carboxylase carboxyl transferase subunit alpha: DK43_08700; acetyl-CoA carboxylase carboxyl transferase subunit beta: DK43_08705; acetyl-CoA carboxylase biotin carboxyl carrier protein: DK43_08720.
(2) Malonyl-CoA => Malonyl-[acyl-carrier protein]. Malonyl-CoA + Acyl-carrier protein <=> CoA + Malonyl-[acyl-carrier protein] (R01626, EC 2.3.1.39). Catalysed by [acyl-carrier-protein] S-malonyltransferase: DK43_08735.
(3) From the substrate of step 1: Acetyl-CoA => Acetyl-[acyl-carrier protein]. Reaction R01624. No gene is listed for this step.
(4) Acetyl-[acyl-carrier protein] + Malonyl-[acyl-carrier protein] => Acetoacetyl-[acp]. Reaction R04355 (DK43_08725), as in step 1 of module M00083.
* Alternative to steps 3-4: Acetyl-CoA + Malonyl-[acyl-carrier protein] => Acetoacetyl-[acp]. Acetyl-CoA + Malonyl-[acyl-carrier protein] <=> Acetoacetyl-[acp] + CoA + CO2 (R10707, EC 2.3.1.180). Catalysed by 3-oxoacyl-[acyl-carrier-protein] synthase III: DK43_08750.

Further reactions
* Acyl-[acyl-carrier protein] + Malonyl-[acyl-carrier protein] => 3-Oxoacyl-[acyl-carrier protein]. Acyl-[acyl-carrier protein] + Malonyl-[acyl-carrier protein] <=> 3-Oxoacyl-[acyl-carrier protein] + CO2 + Acyl-carrier protein (R02768, EC 2.3.1.179). Catalysed by 3-oxoacyl-[acyl-carrier-protein] synthase II: DK43_08725.
* 3-Oxoacyl-[acyl-carrier protein] <=> (3R)-3-Hydroxyacyl-[acyl-carrier protein]. (3R)-3-Hydroxyacyl-[acyl-carrier protein] + NADP+ <=> 3-Oxoacyl-[acyl-carrier protein] + NADPH + H+ (R02767, EC 1.1.1.100). Catalysed by 3-oxoacyl-[acyl-carrier protein] reductase: fabG, DK43_08730.
* (3R)-3-Hydroxyacyl-[acyl-carrier protein] <=> trans-2,3-Dehydroacyl-[acyl-carrier protein]. (3R)-3-Hydroxyacyl-[acyl-carrier protein] <=> trans-2,3-Dehydroacyl-[acyl-carrier protein] + H2O (R10208, EC 4.2.1.59). Catalysed by 3-hydroxyacyl-[acyl-carrier-protein] dehydratase: DK43_08715.
* trans-2,3-Dehydroacyl-[acyl-carrier protein] <=> Acyl-[acyl-carrier protein]. Acyl-[acyl-carrier protein] + NAD+ <=> trans-2,3-Dehydroacyl-[acyl-carrier protein] + NADH + H+ (R01403, EC 1.3.1.9). Catalysed by enoyl-[acyl-carrier protein] reductase II: DK43_08135, DK43_08740.
* Hexadecanoyl-[acp] + Malonyl-[acyl-carrier protein] => 3-Oxostearoyl-[acp]. Hexadecanoyl-[acp] + Malonyl-[acyl-carrier protein] <=> 3-Oxostearoyl-[acp] + Acyl-carrier protein + CO2 (R07762, EC 2.3.1.179). Catalysed by 3-oxoacyl-[acyl-carrier-protein] synthase II: DK43_08725.
* 3-Oxostearoyl-[acp] <=> (3R)-3-Hydroxyoctadecanoyl-[acyl-carrier protein]. 3-Oxostearoyl-[acp] + NADPH + H+ <=> (3R)-3-Hydroxyoctadecanoyl-[acyl-carrier protein] + NADP+ (R07763, EC 1.1.1.100). Catalysed by 3-oxoacyl-[acyl-carrier protein] reductase: fabG, DK43_08730.
* (3R)-3-Hydroxyoctadecanoyl-[acyl-carrier protein] <=> (2E)-Octadecenoyl-[acp]. (3R)-3-Hydroxyoctadecanoyl-[acyl-carrier protein] <=> (2E)-Octadecenoyl-[acp] + H2O (R07764, EC 2.3.1.-, 4.2.1.-). Catalysed by 3-hydroxyacyl-[acyl-carrier-protein] dehydratase: DK43_08715.
* (2E)-Octadecenoyl-[acp] <=> Octadecanoyl-[acyl-carrier protein]. (2E)-Octadecenoyl-[acp] + NADH + H+ <=> Octadecanoyl-[acyl-carrier protein] + NAD+ (R07765, EC 1.3.1.9). Catalysed by enoyl-[acyl-carrier protein] reductase II: DK43_08135, DK43_08740.
* trans-Dec-2-enoyl-[acp] <=> cis-Dec-3-enoyl-[acp] (R07639, EC 5.3.3.14). Catalysed by trans-2-decenoyl-[acyl-carrier protein] isomerase: DK43_08760.

Other genes on the map
* DK43_08745: acyl carrier protein [K02078]
* DK43_09945: acyl carrier protein [K02078]

Compounds on the reference map, across all species
Acetyl-CoA; Malonyl-CoA; Palmitoyl-CoA; Acyl-[acyl-carrier protein]; Acyl-carrier protein; Hexadecanoic acid; Malonate; Long-chain fatty acid; 3-Oxoacyl-[acyl-carrier protein]; trans-2,3-Dehydroacyl-[acyl-carrier protein]; (9Z)-Octadecenoic acid; Oleoyl-[acyl-carrier protein]; Malonyl-[acyl-carrier protein]; (3R)-3-Hydroxyacyl-[acyl-carrier protein]; Octadecanoic acid; Decanoic acid; Dodecanoic acid; Long-chain acyl-CoA; Acetyl-[acyl-carrier protein]; Octadecanoyl-[acyl-carrier protein]; cis-Dec-3-enoyl-[acp]; But-2-enoyl-[acyl-carrier protein]; (3R)-3-Hydroxybutanoyl-[acyl-carrier protein]; (3R)-3-Hydroxydecanoyl-[acyl-carrier protein]; (3R)-3-Hydroxyoctanoyl-[acyl-carrier protein]; (3R)-3-Hydroxypalmitoyl-[acyl-carrier protein]; (3R)-3-Hydroxytetradecanoyl-[acyl-carrier protein]; Dodecanoyl-[acyl-carrier protein]; Acetoacetyl-[acp]; Butyryl-[acp]; 3-Oxohexanoyl-[acp]; (3R)-3-Hydroxyhexanoyl-[acyl-carrier protein]; trans-Hex-2-enoyl-[acp]; Hexanoyl-[acp]; 3-Oxooctanoyl-[acp]; trans-Oct-2-enoyl-[acp]; Octanoyl-[acp]; 3-Oxodecanoyl-[acp]; trans-Dec-2-enoyl-[acp]; Decanoyl-[acp]; 3-Oxododecanoyl-[acp]; (3R)-3-Hydroxydodecanoyl-[acyl-carrier protein]; trans-Dodec-2-enoyl-[acp]; 3-Oxotetradecanoyl-[acp]; trans-Tetradec-2-enoyl-[acp]; Tetradecanoyl-[acp]; 3-Oxohexadecanoyl-[acp]; trans-Hexadec-2-enoyl-[acp]; Hexadecanoyl-[acp]; Octanoic acid; Tetradecanoic acid; (9Z)-Hexadecenoic acid; 3-Oxostearoyl-[acp]; (3R)-3-Hydroxyoctadecanoyl-[acyl-carrier protein]; (2E)-Octadecenoyl-[acp]; Hexadecenoyl-[acyl-carrier protein]; Long-chain acyl-[acyl-carrier protein]; n-7 Unsaturated acyl-[acyl-carrier protein]

Modules complete in this genome
* Fatty acid biosynthesis, initiation (M00082)
* Fatty acid biosynthesis, elongation (M00083)

Related pathways
* Citrate cycle (TCA cycle); Fatty acid degradation; Glycerolipid metabolism; Glycerophospholipid metabolism; Pyruvate metabolism; Lipoic acid metabolism
